FAD biosynthesis in Alteromonas confluentis

Class: Cofactor biosynthesis. Proteins placed by automatic annotation (unreviewed entries).

Sub-pathway: FAD from FMN
Step 1 of 1: FAD synthase (EC 2.7.7.2); riboflavin kinase (EC 2.7.1.26). Genes: BFC18_17475 (A0A1E7Z7L3)
  FMN + ATP + H(+) = FAD + diphosphate [RHEA:17237]
  riboflavin + ATP = FMN + ADP + H(+) [RHEA:14357]
